EMBL GEMs Bergeriella denitrificans NBRC 102155: Murein Recycling
Organism: Bergeriella denitrificans NBRC 102155
31 reactions and 22 genes.
The model file names no subsystems; reactions are grouped by the subsystem or pathway that their identifiers have in BiGG, VMH, KEGG or MetaCyc, so a group may be only a fragment of its pathway.

1. D-alanine-D-alanine dipeptidase, EC 3.4.13.22
   D-Alanyl-D-alanine + H2O => 2 D-Alanine  (cytosol)
   Genes: WP_066078545.1

2. Murein D,D-endopeptidase (murein5px4p) (periplasm)
   H2O + Two disacharide linked murein units, pentapeptide crosslinked tetrapeptide (A2pm->D-ala) (middle of chain) => Two linked disacharide pentapeptide and tetrapeptide murein units (uncrosslinked, middle of chain)  (periplasm)
   Genes: WP_066077432.1 or WP_066079529.1

3. Murein D,D-endopeptidase (murein4px4px4p) (periplasm)
   H2O + Three disacharide linked murein units (tetrapeptide crosslinked tetrapeptide (A2pm->D-ala) & tetrapeptide corsslinked tetrapeptide (A2pm->D-ala)) (middle of chain) => Three disacharide linked murein units (tetrapeptide crosslinked tetrapeptide (A2pm->D-ala), one uncrosslinked tetrapaptide) (middle of chain)  (periplasm)
   Genes: WP_066077432.1 or WP_066079529.1

4. Murein lytic transglycosylase (murein4px4p4p) (periplasm)
   Three disacharide linked murein units (tetrapeptide crosslinked tetrapeptide (A2pm->D-ala), one uncrosslinked tetrapaptide) (middle of chain) => N-Acetyl-D-glucosamine(anhydrous)N-Acetylmuramyl-tetrapeptide + Two disacharide linked murein units, tetrapeptide corsslinked tetrapeptide (A2pm->D-ala) (middle of chain)  (periplasm)
   Genes: WP_066078211.1 or WP_066080534.1 or WP_066080894.1 or WP_066080920.1 or WP_066081180.1

5. N-Acetyl-D-glucosamine(anhydrous)N-Acetylmuramyl-tetrapeptide amidase (periplasm)
   N-Acetyl-D-glucosamine(anhydrous)N-Acetylmuramyl-tetrapeptide + H2O => L-alanine-D-glutamate-meso-2,6-diaminoheptanedioate-D-alanine + N-Acetyl-D-glucosamine(anhydrous)N-Acetylmuramic acid  (periplasm)
   Genes: WP_066077596.1

6. Tetrapeptide L,D-carboxypeptidase (periplasm)
   L-alanine-D-glutamate-meso-2,6-diaminoheptanedioate-D-alanine + H2O => L-alanine-D-glutamate-meso-2,6-diaminoheptanedioate + D-Alanine  (periplasm)

7. Tripeptide (LalaDgluMdap) transport via ABC system (periplasm)
   ATP [cytosol] + H2O [cytosol] + L-alanine-D-glutamate-meso-2,6-diaminoheptanedioate [periplasm] => L-alanine-D-glutamate-meso-2,6-diaminoheptanedioate [cytosol] + ADP [cytosol] + H+ [cytosol] + Phosphate [cytosol]

8. UDP-N-acetylmuramate:L-alanyl-gamma-D-glutamyl-meso-diaminopimelate ligase
   L-alanine-D-glutamate-meso-2,6-diaminoheptanedioate + ATP + UDP-N-acetylmuramate => ADP + H+ + Phosphate + UDP-N-acetylmuramoyl-L-alanyl-D-gamma-glutamyl-meso-2,6-diaminopimelate  (cytosol)
   Genes: WP_066078046.1

9. GlcNAc-anhMurNAc transport in via proton symport (periplasm)
   N-Acetyl-D-glucosamine(anhydrous)N-Acetylmuramic acid [periplasm] + H+ [periplasm] => N-Acetyl-D-glucosamine(anhydrous)N-Acetylmuramic acid [cytosol] + H+ [cytosol]
   Genes: WP_066076452.1

10. N-Acetyl-D-glucosamine(anhydrous)N-Acetylmuramyl beta -1,4-N-acetylglucosaminidase
   N-Acetyl-D-glucosamine(anhydrous)N-Acetylmuramic acid + H2O => N-Acetyl-D-glucosamine + 1,6-anhydrous-N-Acetylmuramate  (cytosol)
   Genes: WP_066077744.1

11. N-acetylglucosamine kinase, EC 2.7.1.59
   N-Acetyl-D-glucosamine + ATP => N-Acetyl-D-glucosamine 6-phosphate + ADP + H+  (cytosol)

12. 1,6-anhydrous-N-Acetylmuramate kinase
   1,6-anhydrous-N-Acetylmuramate + ATP + H2O => N-acetylmuramate 6-phosphate + ADP + H+  (cytosol)
   Genes: WP_066076758.1

13. GlcNAc-anhMurNAc tetrapeptide transport in via proton symport (periplasm)
   N-Acetyl-D-glucosamine(anhydrous)N-Acetylmuramyl-tetrapeptide [periplasm] + H+ [periplasm] => N-Acetyl-D-glucosamine(anhydrous)N-Acetylmuramyl-tetrapeptide [cytosol] + H+ [cytosol]
   Genes: WP_066076452.1

14. N-Acetyl-D-glucosamine(anhydrous)N-Acetylmuramyl-tetrapeptide amidase
   N-Acetyl-D-glucosamine(anhydrous)N-Acetylmuramyl-tetrapeptide + H2O => L-alanine-D-glutamate-meso-2,6-diaminoheptanedioate-D-alanine + N-Acetyl-D-glucosamine(anhydrous)N-Acetylmuramic acid  (cytosol)
   Genes: WP_066076631.1

15. Tetrapeptide L,D-carboxypeptidase
   L-alanine-D-glutamate-meso-2,6-diaminoheptanedioate-D-alanine + H2O => L-alanine-D-glutamate-meso-2,6-diaminoheptanedioate + D-Alanine  (cytosol)
   Genes: WP_066075817.1

16. UDP-N-acetylmuramate:L-alanyl-gamma-D-glutamyl-meso-diaminopimelate-D-alanine ligase
   L-alanine-D-glutamate-meso-2,6-diaminoheptanedioate-D-alanine + ATP + UDP-N-acetylmuramate => ADP + H+ + Phosphate + UDP-N-acetylmuramoyl-L-alanyl-D-gamma-glutamyl-meso-2,6-diaminopimelate-D-alanine  (cytosol)
   Genes: WP_066078046.1

17. UDP-N-acetylmuramoyl-L-alanyl-D-gamma-glutamyl-meso-2,6-diaminopimelate-D-alanine L,D-carboxypeptidase
   H2O + UDP-N-acetylmuramoyl-L-alanyl-D-gamma-glutamyl-meso-2,6-diaminopimelate-D-alanine => D-Alanine + UDP-N-acetylmuramoyl-L-alanyl-D-gamma-glutamyl-meso-2,6-diaminopimelate  (cytosol)
   Genes: WP_066075817.1

18. N-Acetyl-D-glucosamine(anhydrous)N-Acetylmuramyl-tetrapeptide L,D-carboxypeptidase
   N-Acetyl-D-glucosamine(anhydrous)N-Acetylmuramyl-tetrapeptide + H2O => D-Alanine + N-Acetyl-D-glucosamine(anhydrous)N-Acetylmuramyl-tripeptide  (cytosol)
   Genes: WP_066075817.1

19. N-Acetyl-D-glucosamine(anhydrous)N-Acetylmuramyl-tripeptide amidase
   N-Acetyl-D-glucosamine(anhydrous)N-Acetylmuramyl-tripeptide + H2O => L-alanine-D-glutamate-meso-2,6-diaminoheptanedioate + N-Acetyl-D-glucosamine(anhydrous)N-Acetylmuramic acid  (cytosol)
   Genes: WP_066076631.1

20. N-Acetyl-D-glucosamine(anhydrous)N-Acetylmuramyl-tripeptide beta -1,4-N-acetylglucosaminidase
   N-Acetyl-D-glucosamine(anhydrous)N-Acetylmuramyl-tripeptide + H2O => N-Acetyl-D-glucosamine + 1,6-anhydrous-N-Acetylmuramyl-tripeptide  (cytosol)
   Genes: WP_066077744.1

21. Anhydrous-N-Acetylmuramyl-tripeptide amidase
   1,6-anhydrous-N-Acetylmuramyl-tripeptide + H2O => L-alanine-D-glutamate-meso-2,6-diaminoheptanedioate + 1,6-anhydrous-N-Acetylmuramate  (cytosol)
   Genes: WP_066076631.1

22. N-Acetyl-D-glucosamine(anhydrous)N-Acetylmuramyl-tetrapeptide beta -1,4-N-acetylglucosaminidase
   N-Acetyl-D-glucosamine(anhydrous)N-Acetylmuramyl-tetrapeptide + H2O => N-Acetyl-D-glucosamine + 1,6-anhydrous-N-Acetylmuramyl-tetrapeptide  (cytosol)
   Genes: WP_066077744.1

23. Anhydrous-N-Acetylmuramyl-tetrapeptide amidase
   1,6-anhydrous-N-Acetylmuramyl-tetrapeptide + H2O => L-alanine-D-glutamate-meso-2,6-diaminoheptanedioate-D-alanine + 1,6-anhydrous-N-Acetylmuramate  (cytosol)
   Genes: WP_066076631.1

24. Anhydrous-N-Acetylmuramyl-tetrapeptide L,D-carboxypeptidase
   1,6-anhydrous-N-Acetylmuramyl-tetrapeptide + H2O => D-Alanine + 1,6-anhydrous-N-Acetylmuramyl-tripeptide  (cytosol)
   Genes: WP_066075817.1

25. Murein D,D-endopeptidase (murein4px4p) (periplasm)
   H2O + Two disacharide linked murein units, tetrapeptide corsslinked tetrapeptide (A2pm->D-ala) (middle of chain) => Two linked disacharide tetrapeptide murein units (uncrosslinked, middle of chain)  (periplasm)
   Genes: WP_066077432.1 or WP_066079529.1

26. Murein lytic transglycosylase (murein4p4p) (periplasm)
   Two linked disacharide tetrapeptide murein units (uncrosslinked, middle of chain) => 2 N-Acetyl-D-glucosamine(anhydrous)N-Acetylmuramyl-tetrapeptide  (periplasm)
   Genes: WP_066078211.1 or WP_066080534.1 or WP_066080894.1 or WP_066080920.1 or WP_066081180.1

27. Murein L,D-endopeptidase (murein5px3p) (periplasm)
   H2O + Two disacharide linked murein units, pentapeptide corsslinked tripeptide (A2pm->A2pm) (middle of chain) => Two linked disacharide pentapeptide and tripeptide murein units (uncrosslinked, middle of chain)  (periplasm)
   Genes: WP_066075692.1 or WP_066075696.1 or WP_066077434.1 or WP_066077659.1 or WP_066080597.1 or WP_082790419.1 or WP_082790475.1

28. Murein lytic transglycosylase (murein4p3p) (periplasm)
   Two linked disacharide tetrapeptide and tripeptide murein units (uncrosslinked, middle of chain) => N-Acetyl-D-glucosamine(anhydrous)N-Acetylmuramyl-tripeptide + N-Acetyl-D-glucosamine(anhydrous)N-Acetylmuramyl-tetrapeptide  (periplasm)
   Genes: WP_066078211.1 or WP_066080534.1 or WP_066080894.1 or WP_066080920.1 or WP_066081180.1

29. N-Acetyl-D-glucosamine(anhydrous)N-Acetylmuramyl-tripeptide amidase (periplasm)
   N-Acetyl-D-glucosamine(anhydrous)N-Acetylmuramyl-tripeptide + H2O => L-alanine-D-glutamate-meso-2,6-diaminoheptanedioate + N-Acetyl-D-glucosamine(anhydrous)N-Acetylmuramic acid  (periplasm)
   Genes: WP_066077596.1

30. GlcNAc-anhMurNAc tripeptide transport in via proton symport (periplasm)
   N-Acetyl-D-glucosamine(anhydrous)N-Acetylmuramyl-tripeptide [periplasm] + H+ [periplasm] => N-Acetyl-D-glucosamine(anhydrous)N-Acetylmuramyl-tripeptide [cytosol] + H+ [cytosol]
   Genes: WP_066076452.1

31. Murein lytic transglycosylase (murein3p3p) (periplasm)
   Two linked disacharide tripeptide murein units (uncrosslinked, middle of chain) => 2 N-Acetyl-D-glucosamine(anhydrous)N-Acetylmuramyl-tripeptide  (periplasm)
   Genes: WP_066078211.1 or WP_066080534.1 or WP_066080894.1 or WP_066080920.1 or WP_066081180.1

Genes: WP_066075817.1, WP_066076631.1, WP_066077596.1, WP_066077744.1, WP_066076452.1, WP_066078545.1, WP_066076758.1, WP_066077432.1, WP_066079529.1, WP_066075692.1, WP_066075696.1, WP_066077434.1, WP_066077659.1, WP_066080597.1, WP_082790419.1, WP_082790475.1, WP_066078211.1, WP_066080534.1, WP_066080894.1, WP_066080920.1, WP_066081180.1, WP_066078046.1